Organism: Ophiophagus hannah. Proteins placed by automatic annotation (unreviewed entries).

Sub-pathway: 7,8-dihydroneopterin triphosphate from GTP
Step 1 of 1: GTP cyclohydrolase I (EC 3.5.4.16). Genes: GCH1 (L345_00229, V8PHC1)
  GTP + H2O = 7,8-dihydroneopterin 3'-triphosphate + formate + H(+) [RHEA:17473]

Not placed at a step:
Other members. Genes: GCH1 (L345_06633, V8NZU6)

Pathway: 7,8-dihydroneopterin triphosphate biosynthesis (cofactor biosynthesis) in Ophiophagus hannah.
